D-ribose degradation in Carpinus fangiana

Class: Carbohydrate metabolism. Proteins placed by automatic annotation (unreviewed entries).

Sub-pathway: D-ribose 5-phosphate from beta-D-ribopyranose
Step 2 of 2: ribokinase (EC 2.7.1.15). Genes: FH972_024620 (A0A5N6KZF6), FH972_019500 (A0A5N6RUP9)
  D-ribose + ATP = D-ribose 5-phosphate + ADP + H(+) [RHEA:13697]
